MapMan bin: Coenzyme metabolism > phylloquinone biosynthesis > 1,4-dihydroxy-2-naphtoate-phytyltransferase (MenA/ABC4)
Species: Glycine max
Database: MapMan bin assignment (MapMan store resource 533)
Identifier: 7.14.7
Parent bin: Coenzyme metabolism > phylloquinone biosynthesis

Genes assigned to this bin (5):
- glyma.12g127500
- LOC100791902 (2-carboxy-1,4-naphthoquinone phytyltransferase, chloroplastic)
- glyma.10g123800
- LOC100790629 (2-carboxy-1,4-naphthoquinone phytyltransferase, chloroplastic)
- LOC100813101 (2-carboxy-1,4-naphthoquinone phytyltransferase, chloroplastic)
